Organism: Carpinus fangiana
Source: MapMan bin assignment (PLAZA 5.0)

Genes assigned to this bin (4):
Cfa025221, Cfa025232, Cfa019203, Cfa013708

MapMan bin: Enzyme classification > EC_1 oxidoreductases > EC_1.4 oxidoreductase acting on CH-NH2 group of donor
Identifier: 50.1.4
Parent bin: Enzyme classification > EC_1 oxidoreductases
